Organism: Psychromonas ingrahamii 37, genome GCF_000015285.1 (Gammaproteobacteria); 1 of 17 orthologous groups of one pathway present.

- Ycf37, Photosystem I assembly protein Ycf37, contains TPR repeats (COG5714): PING_RS14525 (WP_011771077.1, 657 aa)
Not found in this genome: PsaA (COG5701), PsaB (COG5702), PsaC (COG5703), PsaD (COG5704), PsaE (COG5705), PsaF (COG5706), PsaI (COG5707), PsaJ (COG5708), PsaK (COG5709), PsaL (COG5710), PsaM (COG5711), Ycf4 (COG5712), Ycf3 (COG5713), Ycf33 (COG5715), LHCA5 (COG5743), PsaX (COG5745)

Pathway or system: Photosystem I.
